Protein homeostasis > proteolysis > metallopeptidase activities > M10-class metalloprotease (Matrixin)
Digitaria exilis, MapMan bin assignment (PLAZA 5.0)

Identifier: 19.4.5.3
Parent bin: Protein homeostasis > proteolysis > metallopeptidase activities

Genes assigned to this bin (6):
Dexi9A01G0029150, Dexi1A01G0026800, Dexi4B01G0010160, Dexi1A01G0027000, Dexi1B01G0025840, Dexi4A01G0009820
